Top3a
Organism: Rattus norvegicus (translated from human by orthology)
Evidence: text mining, prediction, high-throughput screens or automatic expansion of pathway diagrams; not curated as such by hand
Identifier: D4A6J4

Text-mined or predicted regulation:
- A6HC66 regulates transcription of Top3a [HTRIdb, PAZAR, DoRothEA confidence D; PMID 19828020]
- Egr1 induces transcription of Top3a [ExTRI, PAZAR, DoRothEA confidence D; PMID 9610618]
- Egr2 (E3 SUMO-protein ligase EGR2) induces transcription of Top3a [ExTRI; PMID 9610618]
- Fos (Protein c-Fos) induces transcription of Top3a [ExTRI, PAZAR, DoRothEA confidence D; PMID 9610618]
- Jun (Transcription factor Jun) induces transcription of Top3a [ExTRI; PMID 9610618]
- Sp1 (Transcription factor Sp1) induces transcription of Top3a [ExTRI; PMID 9610618]
- Transcription factors without a cited paper, each regulates transcription of Top3a: A6HTZ6 [ENCODE-proximal]; A6IHU9, Ets1, Hnf4a, Mitf [PAZAR, DoRothEA confidence D]; A6IYS9 [ReMap, DoRothEA confidence D]; E2f4 [ARACNe-GTEx, PAZAR, DoRothEA confidence D]; Tfap2c [JASPAR, PAZAR, DoRothEA confidence C]